# Amino sugar and nucleotide sugar metabolism - Geoalkalibacter subterraneus
KEGG pathway gsb00520
Organism: Geoalkalibacter subterraneus (Prokaryotes > Bacteria > Thermodesulfobacteriota > Geoalkalibacter)
Derived from the reference map by orthology, which does not show that the pathway is active here.
Class: Metabolism > Glycan biosynthesis and metabolism

UDP-MurNAc biosynthesis, Fru-6P => UDP-MurNAc (module M00995, complete in this genome):
1) D-Fructose 6-phosphate => D-Glucosamine 6-phosphate. L-Glutamine + D-Fructose 6-phosphate <=> L-Glutamate + D-Glucosamine 6-phosphate (R00768, EC 2.6.1.16). Catalysed by glutamine---fructose-6-phosphate transaminase (isomerizing): GSUB_02190.
2) D-Glucosamine 6-phosphate <=> alpha-D-Glucosamine 1-phosphate. alpha-D-Glucosamine 1-phosphate <=> D-Glucosamine 6-phosphate (R02060, EC 5.4.2.10). Catalysed by phosphoglucosamine mutase: glmM (GSUB_12380).
3) alpha-D-Glucosamine 1-phosphate => N-Acetyl-alpha-D-glucosamine 1-phosphate. Acetyl-CoA + alpha-D-Glucosamine 1-phosphate <=> CoA + N-Acetyl-alpha-D-glucosamine 1-phosphate (R05332, EC 2.3.1.157). Catalysed by bifunctional UDP-N-acetylglucosamine pyrophosphorylase / glucosamine-1-phosphate N-acetyltransferase: glmU (GSUB_02185).
4) N-Acetyl-alpha-D-glucosamine 1-phosphate => UDP-N-acetyl-alpha-D-glucosamine. UTP + N-Acetyl-alpha-D-glucosamine 1-phosphate <=> Diphosphate + UDP-N-acetyl-alpha-D-glucosamine (R00416, EC 2.7.7.23). Catalysed by bifunctional UDP-N-acetylglucosamine pyrophosphorylase / glucosamine-1-phosphate N-acetyltransferase: glmU.
5) UDP-N-acetyl-alpha-D-glucosamine => UDP-N-acetyl-3-(1-carboxyvinyl)-D-glucosamine. Phosphoenolpyruvate + UDP-N-acetyl-alpha-D-glucosamine <=> UDP-N-acetyl-3-(1-carboxyvinyl)-D-glucosamine + Orthophosphate (R00660, EC 2.5.1.7). Catalysed by UDP-N-acetylglucosamine 1-carboxyvinyltransferase: GSUB_02515.
6) UDP-N-acetyl-3-(1-carboxyvinyl)-D-glucosamine => UDP-N-acetylmuramate. UDP-N-acetylmuramate + NAD+ <=> UDP-N-acetyl-3-(1-carboxyvinyl)-D-glucosamine + NADH + H+ (R03191, EC 1.3.1.98). Catalysed by UDP-N-acetylmuramate dehydrogenase: GSUB_13500. Alternatively: UDP-N-acetylmuramate + NADP+ <=> UDP-N-acetyl-3-(1-carboxyvinyl)-D-glucosamine + NADPH + H+ (R03192, EC 1.3.1.98). Catalysed by UDP-N-acetylmuramate dehydrogenase: GSUB_13500.

GDP-Man biosynthesis, Fru-6P => GDP-Man (module M01000, complete in this genome):
1) D-Fructose 6-phosphate <=> D-Mannose 6-phosphate. D-Mannose 6-phosphate <=> D-Fructose 6-phosphate (R00772, EC 5.3.1.8). Catalysed by mannose-1-phosphate guanylyltransferase / mannose-6-phosphate isomerase: cpsB (GSUB_15480).
2) D-Mannose 6-phosphate <=> D-Mannose 1-phosphate (R01818, EC 5.4.2.8). Catalysed by phosphomannomutase: GSUB_15485; mannose-1-phosphate guanylyltransferase / phosphomannomutase: GSUB_13645.
3) D-Mannose 1-phosphate <=> GDP-mannose. GTP + D-Mannose 1-phosphate <=> Diphosphate + GDP-mannose (R00885, EC 2.7.7.13). Catalysed by mannose-1-phosphate guanylyltransferase / mannose-6-phosphate isomerase: cpsB; mannose-1-phosphate guanylyltransferase / phosphomannomutase: GSUB_13645.

UDP-GlcA/GalA biosynthesis, UDP-Glc => UDP-GlcA => UDP-GalA (module M00999, complete in this genome):
1) UDP-glucose => UDP-glucuronate. UDP-glucose + H2O + 2 NAD+ <=> UDP-glucuronate + 2 NADH + 2 H+ (R00286, EC 1.1.1.22). Catalysed by UDPglucose 6-dehydrogenase: GSUB_10585.
2) UDP-glucuronate <=> UDP-D-galacturonate (R01385, EC 5.1.3.6). Catalysed by UDP-glucuronate 4-epimerase: GSUB_15430.

Further reactions:
- alpha-D-Glucose => alpha-D-Glucose 6-phosphate. ATP + alpha-D-Glucose <=> ADP + alpha-D-Glucose 6-phosphate (R01786, EC 2.7.1.2). Catalysed by glucokinase: GSUB_06770.
- UDP-N-acetyl-alpha-D-glucosamine <=> UDP-N-acetyl-D-mannosamine (R00420, EC 5.1.3.14). Catalysed by UDP-N-acetylglucosamine 2-epimerase (non-hydrolysing): GSUB_07955.
- Chitobiose => N-Acetyl-D-glucosamine. Chitobiose + H2O <=> 2 N-Acetyl-D-glucosamine (R00022, EC 3.2.1.52). Catalysed by beta-N-acetylhexosaminidase: GSUB_11590.
- alpha-D-Glucose 6-phosphate <=> beta-D-Fructose 6-phosphate (R02740, EC 5.3.1.9). Catalysed by glucose-6-phosphate isomerase: pgi (GSUB_01630).
- alpha-D-Glucose 6-phosphate <=> D-Fructose 6-phosphate (R13199, EC 5.3.1.9). Catalysed by glucose-6-phosphate isomerase: pgi.
- D-Glucose 1-phosphate => dTDP-glucose. dTTP + D-Glucose 1-phosphate <=> Diphosphate + dTDP-glucose (R02328, EC 2.7.7.24). Catalysed by glucose-1-phosphate thymidylyltransferase: GSUB_00780, GSUB_08205.
- D-Mannose => D-Mannose 6-phosphate. Protein N(pi)-phospho-L-histidine + D-Mannose <=> Protein histidine + D-Mannose 6-phosphate (R02630, EC 2.7.1.191). Catalysed by mannose PTS system EIIA component: GSUB_11040.

Modules complete in this genome:
- UDP-GlcNAc biosynthesis, prokaryotes, Fru-6P => UDP-GlcNAc (M00909)
- UDP-MurNAc biosynthesis, Fru-6P => UDP-MurNAc (M00995)
- UDP-GlcA/GalA biosynthesis, UDP-Glc => UDP-GlcA => UDP-GalA (M00999)
- GDP-Man biosynthesis, Fru-6P => GDP-Man (M01000)
